Selenocompound metabolism in Bacteroides zhangwenhongii
Subsystem of 2650157.13 (emmamglass/ProbioticsAndWomensHealth), a genome-scale metabolic model of Bacteroides zhangwenhongii. It holds 7 reactions and 25 genes.
The model file names no subsystems; reactions are grouped by the subsystem or pathway that their identifiers have in BiGG, VMH, KEGG or MetaCyc, so a group may be only a fragment of its pathway.
Identifiers like mgro:FZ046_18450 are KEGG genes, often of other species, which seem to stand in for this genome's matching genes.

reaction | equation | compartment | EC | gene rule | PMID
rxn32752_c: Hydrogen selenide:NADP+ oxidoreductase | Selenite + 3 NADPH + 4 H+ <=> Selenide + 3 H2O + 3 NADP | cytosol | 1.8.1.-, 1.8.1.9 | mgro:FZ046_18450 or riv:Riv7116_3851 or msal:DSM43276_02439 or bcac:CGC64_07940 or tfa:BW733_11380 or goq:ACH46_10195 or tnr:Thena_0898 or mthn:4412656_02447 or tsm:ASU32_13775 or git:C6V83_10585 | -
rxn27531_c: Selenide,Water Dikinase | H2O + ATP + Selenide <=> Selenophosphate + Phosphate + AMP + H+ | cytosol | 2.7.9.3 | bmed:GYM46_14115 | -
rxn16213_c: methaneselenol:NADP+ oxidoreductase | Methylselenic acid + 2 NADPH + 3 H+ <=> Methaneselenol + 2 H2O + 2 NADP | cytosol | 1.8.1.9 | mgro:FZ046_18450 or riv:Riv7116_3851 or msal:DSM43276_02439 or bcac:CGC64_07940 or tfa:BW733_11380 or goq:ACH46_10195 or tnr:Thena_0898 or mthn:4412656_02447 or tsm:ASU32_13775 or git:C6V83_10585 | -
rxn03263_c: Selenomethionine methanethiol-lyase (deaminating) | Selenomethionine + H2O <=> Methaneselenol + NH3 + 2-Oxobutyrate | cytosol | 4.4.1.1, 4.4.1.11 | cbi:CLJ_B0032 | -
rxn23129_c: ATP:selenate adenylyltransferase | Selenate + ATP <=> Adenylylselenate + PPi | cytosol | 2.7.7.4 | bcac:CGC64_10420 or gxl:H845_1736 or aol:S58_11700 or fer:FNB15_04195 or fte:Fluta_3921 or alus:STSP2_00020 or swp:swp_1589 or bbt:BBta_6984 or bcac:CGC64_10425 | -
rxn03379_c: Selenocystathionine L-homocysteine-lyase (deaminating) | Selenocystathionine + H2O <=> NH3 + Pyruvate + Selenohomocysteine | cytosol | 4.4.1.8 | boa:Bovatus_04394 | -
rxn16206_c: 5-methyltetrahydropteroyltri-L-glutamate:L-selenohomocysteine Se-methyltransferase | 5-Methyltetrahydropteroyltri-L-glutamate + Selenohomocysteine <=> Tetrahydropteroyltri-L-glutamate + Selenomethionine | cytosol | 2.1.1.13, 2.1.1.14 | bxy:BXY_41870 or daa:AKL17_2636 or parc:CI960_12965 | -